beta-Alanine metabolism in Persicobacter sp. JZB09
Subsystem of KBase model GCF_001308105.1, a genome-scale metabolic model of Persicobacter sp. JZB09. It holds 4 reactions and 9 genes.
The model file names no subsystems; reactions are grouped by the subsystem or pathway that their identifiers have in BiGG, VMH, KEGG or MetaCyc, so a group may be only a fragment of its pathway.

reaction | equation | compartment | EC | gene rule | PMID
3-Hydroxypropionyl-CoA hydro-lyase | 3-Hydroxypropanoyl-CoA <=> H2O + Acrylyl-CoA | cytosol | 4.2.1.116, 4.2.1.17 | AO081_RS03855 and AO081_RS26855 and AO081_RS31150 and AO081_RS20285 | -
L-aspartate 1-carboxy-lyase (beta-alanine-forming) | L-Aspartate + H+ => CO2 + beta-Alanine | cytosol | 4.1.1.11, 4.1.1.15 | AO081_RS01810 | -
3-aminopropanal:NAD+ oxidoreductase | NADH + 2 H+ + beta-Alanine <=> H2O + NAD + 3-Aminopropanal | cytosol | 1.2.1.-, 1.2.1.19, 1.2.1.3 | AO081_RS26820 and AO081_RS05130 and AO081_RS09695 | -
(R)-Pantoate:beta-alanine ligase (AMP-forming) | ATP + beta-Alanine + Pantoate => PPi + AMP + 2 H+ + PAN | cytosol | 6.3.2.1 | AO081_RS01805 | -

Genes: AO081_RS03855, AO081_RS26855, AO081_RS31150, AO081_RS20285, AO081_RS01810, AO081_RS26820, AO081_RS05130, AO081_RS09695, AO081_RS01805